D-alanine biosynthesis in Cohnella endophytica

Class: Amino-acid biosynthesis. Proteins placed by automatic annotation (unreviewed entries).

Sub-pathway: D-alanine from L-alanine
Step 1 of 1: alanine racemase (EC 5.1.1.1). Genes: alr (D7Z26_26415, A0A494X363), alr (D7Z26_00545, A0A494Y6V0)
  L-alanine = D-alanine [RHEA:20249]
